Threonine biosynthesis in Clostridium tetani E88 Massachusetts

Genome GCF_000007625.1 (Clostridia); 2 of 3 orthologous groups present.

- ThrB, Homoserine kinase (COG0083; EC 2.7.1.39): CTC_RS12085 (WP_035124390.1, 300 aa)
  L-homoserine + ATP = O-phospho-L-homoserine + ADP + H(+)
- ThrC, Threonine synthase (COG0498; EC 4.2.3.1): CTC_RS02855 (WP_011098853.1, 402 aa), CTC_RS12090 (WP_035124391.1, 494 aa)
  O-phospho-L-homoserine + H2O = L-threonine + phosphate
Not found in this genome: SrkA (COG2334)
